Tetrahydrofolate biosynthesis in Legionella oakridgensis ATCC 33761 = DSM 21215

Class: Cofactor biosynthesis. Proteins placed by automatic annotation (unreviewed entries).

Sub-pathway: 2-amino-4-hydroxy-6-hydroxymethyl-7,8-dihydropteridine diphosphate from 7,8-dihydroneopterin triphosphate
Step 3 of 4: dihydroneopterin aldolase (EC 4.1.2.25). Genes: Loa_02320 (W0BGX3)
  7,8-dihydroneopterin = 6-hydroxymethyl-7,8-dihydropterin + glycolaldehyde [RHEA:10540]

Sub-pathway: 7,8-dihydrofolate from 2-amino-4-hydroxy-6-hydroxymethyl-7,8-dihydropteridine diphosphate and 4-aminobenzoate
Step 1 of 2: dihydropteroate synthase (EC 2.5.1.15). Genes: folP (Loa_02734, W0BIP5)
  (7,8-dihydropterin-6-yl)methyl diphosphate + 4-aminobenzoate = 7,8-dihydropteroate + diphosphate [RHEA:19949]
Step 2 of 2: tetrahydrofolate synthase (EC 6.3.2.17); dihydrofolate synthase (EC 6.3.2.12). Genes: Loa_01645 (W0BEY6)
  (6S)-5,6,7,8-tetrahydrofolyl-(gamma-L-Glu)(n) + L-glutamate + ATP = (6S)-5,6,7,8-tetrahydrofolyl-(gamma-L-Glu)(n+1) + ADP + phosphate + H(+) [RHEA:10580]
  7,8-dihydropteroate + L-glutamate + ATP = 7,8-dihydrofolate + ADP + phosphate + H(+) [RHEA:23584]
  (6R)-5,10-methylenetetrahydrofolyl-(gamma-L-Glu)(n) + L-glutamate + ATP = (6R)-5,10-methylenetetrahydrofolyl-(gamma-L-Glu)(n+1) + ADP + phosphate + H(+) [RHEA:51912]
  10-formyltetrahydrofolyl-(gamma-L-Glu)(n) + L-glutamate + ATP = 10-formyltetrahydrofolyl-(gamma-L-Glu)(n+1) + ADP + phosphate + H(+) [RHEA:51904]

Not placed at a step:
Other members. Genes: Loa_01679 (W0BEW1)
